# Secondary metabolism > terpenoids > carotenoid biosynthesis > xanthophylls > carotenoid hydroxylase activities > carotenoid beta-ring hydroxylase (BCH)

Organism: Oryza sativa Kitaake
Source: MapMan bin assignment (PLAZA 5.0)

Genes assigned to this bin (3):
- OsKitaake03g021400
- OsKitaake04g234901
- OsKitaake10g171600

Identifier: 9.1.6.2.1.1
Parent bin: Secondary metabolism > terpenoids > carotenoid biosynthesis > xanthophylls > carotenoid hydroxylase activities
